L-threonine biosynthesis in Metarhizium robertsii ARSEF 23

Class: Amino-acid biosynthesis. Proteins placed by automatic annotation (unreviewed entries).

Sub-pathway: L-threonine from L-aspartate
Step 2 of 5: aspartate-semialdehyde dehydrogenase (EC 1.2.1.11). Genes: MAA_07395 (E9F546)
  L-aspartate 4-semialdehyde + phosphate + NADP(+) = 4-phospho-L-aspartate + NADPH + H(+) [RHEA:24284]
Step 3 of 5: homoserine dehydrogenase (EC 1.1.1.3). Genes: MAA_02046 (E9EPJ4)
  L-homoserine + NADP(+) = L-aspartate 4-semialdehyde + NADPH + H(+) [RHEA:15761]
Step 4 of 5: homoserine kinase (EC 2.7.1.39). Genes: MAA_03125 (E9ER83)
  L-homoserine + ATP = O-phospho-L-homoserine + ADP + H(+) [RHEA:13985]
Step 5 of 5: threonine synthase (EC 4.2.3.1). Genes: MAA_02603 (E9ERK7)
  O-phospho-L-homoserine + H2O = L-threonine + phosphate [RHEA:10840]
